Styrene degradation - Clostridium asparagiforme
KEGG pathway casp00643
Organism: Clostridium asparagiforme (Prokaryotes > Bacteria > Clostridia > Enterocloster)
Genes are placed on KEGG's reference pathway by orthology. The organism may not use every step.
Class: Metabolism > Xenobiotics biodegradation and metabolism

Reactions:
* Acrylamide => Acrylic acid. Acrylic acid + Ammonia <=> Acrylamide + H2O (R05551, EC 3.5.1.4). Catalysed by amidase: NQ535_25340.
* 2-Phenylacetamide => Phenylacetic acid. 2-Phenylacetamide + H2O <=> Phenylacetic acid + Ammonia (R02540, EC 3.5.1.4). Catalysed by amidase: NQ535_25340.
